L-methionine biosynthesis via de novo pathway in Modestobacter italicus

Class: Amino-acid biosynthesis. Proteins placed by automatic annotation (unreviewed entries).

Sub-pathway: L-homoserine from L-aspartate
Step 1 of 3: aspartate kinase (EC 2.7.2.4). Genes: ask (MODMU_0586, I4ERN0)
  L-aspartate + ATP = 4-phospho-L-aspartate + ADP [RHEA:23776]
Step 2 of 3: aspartate-semialdehyde dehydrogenase (EC 1.2.1.11). Genes: asd (MODMU_0587, I4ERN1)
  L-aspartate 4-semialdehyde + phosphate + NADP(+) = 4-phospho-L-aspartate + NADPH + H(+) [RHEA:24284]
Step 3 of 3: homoserine dehydrogenase (EC 1.1.1.3). Genes: hom (MODMU_4559, I4F2S9)
  L-homoserine + NAD(+) = L-aspartate 4-semialdehyde + NADH + H(+) [RHEA:15757]
  L-homoserine + NADP(+) = L-aspartate 4-semialdehyde + NADPH + H(+) [RHEA:15761]

Sub-pathway: L-methionine from L-homocysteine (MetH route)
Step 1 of 1: methionine synthase (EC 2.1.1.13). Genes: metH (MODMU_2592, I4EXA8)
  (6S)-5-methyl-5,6,7,8-tetrahydrofolate + L-homocysteine = (6S)-5,6,7,8-tetrahydrofolate + L-methionine [RHEA:11172]

Sub-pathway: O-acetyl-L-homoserine from L-homoserine
Step 1 of 1: homoserine O-acetyltransferase (EC 2.3.1.31). Genes: metX (MODMU_5328, I4F4Y9)
  L-homoserine + acetyl-CoA = O-acetyl-L-homoserine + CoA [RHEA:13701]
